# Cytoskeleton organisation > microfilament network > actin polymerisation > SCAR/WAVE ARP2/3-activating complex > component PIROGI

Organism: Malus domestica
Source: MapMan bin assignment (PLAZA 5.0)

Genes assigned to this bin (1):
- MD12G1252900

Identifier: 20.2.2.2.1
Parent bin: Cytoskeleton organisation > microfilament network > actin polymerisation > SCAR/WAVE ARP2/3-activating complex
